EMBL GEMs Marinobacter antarcticus CGMCC 1 10835: Alanine and Aspartate Metabolism
Organism: Marinobacter antarcticus CGMCC 1 10835
9 reactions and 10 genes.
The model file names no subsystems; reactions are grouped by the subsystem or pathway that their identifiers have in BiGG, VMH, KEGG or MetaCyc, so a group may be only a fragment of its pathway.

- L-Alanine <=> D-Alanine in the cytosol. Alanine racemase (EC 5.1.1.1), encoded by WP_072798862.1.
- D-Alanine + FAD + H2O => FADH2 + Ammonium + Pyruvate in the cytosol. D-Amino acid dehydrogenase (EC 1.4.99.1), encoded by WP_072796550.1.
- 2-Oxoglutarate + L-Alanine <=> L-Glutamate + Pyruvate in the cytosol. L-alanine transaminase (EC 2.6.1.2), encoded by WP_072796982.1 or WP_072799087.1.
- 2-Oxoglutarate + L-Aspartate <=> L-Glutamate + Oxaloacetate in the cytosol. Aspartate transaminase (EC 2.6.1.1), encoded by WP_072796873.1 or WP_072796982.1 or WP_072798039.1 or WP_072799087.1.
- 4-Phospho-L-aspartate + H+ + NADPH => L-Aspartate 4-semialdehyde + NADP+ + Phosphate in the cytosol. Aspartate semialdehyde dehydrogenase  irreversible (EC 1.2.1.11), encoded by WP_072797290.1.
- L-Asparagine + H2O => L-Aspartate + Ammonium in the periplasm. L-asparaginase (EC 3.5.1.38), encoded by WP_072795832.1.
- L-Asparagine + H2O => L-Aspartate + Ammonium in the cytosol. L-asparaginase (EC 3.5.1.38), encoded by WP_072795832.1.
- L-Aspartate + ATP + L-Glutamine + H2O => AMP + L-Asparagine + L-Glutamate + H+ + Diphosphate in the cytosol. Asparagine synthase (glutamine-hydrolysing) (EC 6.3.5.4), encoded by WP_072797150.1.
- L-Aspartate + H2O + O2 => Hydrogen peroxide + Ammonium + Oxaloacetate in the cytosol. L-aspartate oxidase (EC 1.4.3.2), encoded by WP_072799023.1.